EMBL GEMs Pseudodesulfovibrio piezophilus C1TLV30 type strain C1TLV30: Anaplerotic Reactions
Organism: Pseudodesulfovibrio piezophilus C1TLV30 type strain C1TLV30
5 reactions and 6 genes.
The model file names no subsystems; reactions are grouped by the subsystem or pathway that their identifiers have in BiGG, VMH, KEGG or MetaCyc, so a group may be only a fragment of its pathway.

- Acetyl-CoA + Glyoxylate + H2O → CoA + H+ + L-Malate in the cytosol. Malate synthase (EC 2.3.3.9), encoded by WP_015415711.1.
- L-Malate + NAD+ → CO2 + NADH + Pyruvate in the cytosol. Malic enzyme (NAD) (EC 1.1.1.39), encoded by WP_015415002.1.
- L-Malate + NADP+ → CO2 + NADPH + Pyruvate in the cytosol. Malic enzyme (NADP) (EC 1.1.1.40), encoded by WP_015413876.1 or WP_015415002.1.
- H2O + Diphosphate → H+ + 2 Phosphate in the cytosol. Inorganic diphosphatase (EC 3.6.1.1), encoded by WP_015413780.1 or WP_015413835.1 or WP_015415208.1.
- H2O + Inorganic triphosphate → H+ + Phosphate + Diphosphate in the cytosol. Inorganic triphosphatase (EC 3.6.1.25), encoded by WP_015413780.1.

Genes: WP_015415711.1, WP_015415002.1, WP_015413876.1, WP_015413780.1, WP_015413835.1, WP_015415208.1